Organism: Danio rerio

Receptors in cell-cell communication lists:
1. dpp4: listed by ConnectomeDB2025; inferred from the human pair; PMID 15213224

Ligand: ada
Protein name: Adenosine deaminase